One subsystem of Gut microbiome atlas model msp_0988, a genome-scale metabolic model of unclassified Oscillibacter (metagenomic species pangenome msp_0988): 4 reactions.
The model file names no subsystems; reactions are grouped by the subsystem or pathway that their identifiers have in BiGG, VMH, KEGG or MetaCyc, so a group may be only a fragment of its pathway.

reaction | equation | compartment | EC | gene rule | PMID
L-Phenylalanine:2-oxoglutarate aminotransferase | 2-Oxoglutarate + L-Phenylalanine <=> L-Glutamate + Phenylpyruvate | cytosol | 2.6.1.1, 2.6.1.1, 2.6.1.9, 2.6.1.5, 2.6.1.57, 2.6.1.58, 2.6.1.9 | - | -
N-Benzoylglycine amidohydrolase | H2O + Hippurate <=> Glycine + Benzoate | cytosol | 3.5.1.32 | - | -
2-phenylacetamide amidohydrolase | H2O + H+ + 2-Phenylacetamide <=> NH3 + PACT | cytosol | 3.5.1.4 | - | -
(S)-3-hydroxyacyl-CoA:NAD+ oxidoreductase | NADH + H+ + 3-Oxoadipyl-CoA => NAD + (3S)-3-Hydroxyadipyl-CoA | cytosol | 1.1.1.35 | - | -

Subsystem: Phenylalanine metabolism